L-methionine biosynthesis via de novo pathway in Phytophthora rubi

Class: Amino-acid biosynthesis. Proteins placed by automatic annotation (unreviewed entries).

Sub-pathway: L-homoserine from L-aspartate
Step 1 of 3: aspartate kinase (EC 2.7.2.4). Genes: PR003_g1713 (A0A6A3NN62)
  L-aspartate + ATP = 4-phospho-L-aspartate + ADP [RHEA:23776]
Step 1 of 3: aspartate kinase (EC 2.7.2.4); homoserine dehydrogenase (EC 1.1.1.3). Genes: PR003_g3378 (A0A6A4FYV2)
  L-aspartate + ATP = 4-phospho-L-aspartate + ADP [RHEA:23776]
  L-homoserine + NADP(+) = L-aspartate 4-semialdehyde + NADPH + H(+) [RHEA:15761]
Step 2 of 3: aspartate-semialdehyde dehydrogenase (EC 1.2.1.11). Genes: PR003_g13822 (A0A6A3N0F7)
  L-aspartate 4-semialdehyde + phosphate + NADP(+) = 4-phospho-L-aspartate + NADPH + H(+) [RHEA:24284]
Step 3 of 3: homoserine dehydrogenase (EC 1.1.1.3). Genes: PR003_g16416 (A0A6A4EGL5)
  L-homoserine + NADP(+) = L-aspartate 4-semialdehyde + NADPH + H(+) [RHEA:15761]

Sub-pathway: L-methionine from L-homocysteine (MetH route)
Step 1 of 1: methionine synthase (EC 2.1.1.13). Genes: PR003_g4288 (A0A6A3P8I1)
  (6S)-5-methyl-5,6,7,8-tetrahydrofolate + L-homocysteine = (6S)-5,6,7,8-tetrahydrofolate + L-methionine [RHEA:11172]

Not placed at a step:
Other members. Genes: PR003_g9868 (A0A6A3MJH3), PR003_g12736 (A0A6A4F8B1)
